Exchange and demand reactions in unclassified Lachnoclostridium (metagenomic species pangenome msp_0770)
Subsystem of Gut microbiome atlas model msp_0770, a genome-scale metabolic model of unclassified Lachnoclostridium (metagenomic species pangenome msp_0770). It holds 134 reactions.

Boundary reactions, boundary, both ways: Cl-; Cu2+; Mg; Ca2+; H2O; H2; Fe2+; fe3; L-Alanine; L-Arginine; L-Asparagine; L-Aspartate; L-Cysteine; L-Glutamate; L-Glutamine; L-Histidine; L-Isoleucine; L-Leucine; L-Lysine; L-Methionine; L-Phenylalanine; L-Threonine; L-Tryptophan; L-Tyrosine; L-Valine; Glycine; L-Proline; Mn2+; Co2+; Folate; H+; Zn2+; L-Serine.

Boundary reactions, boundary, closed by default: Sulfate; Nitrite; O2; H2S; Amylotriose; BIOT; Cytidine; Cytosine; D-Alanine; Deoxyguanosine; Deoxyinosine; Deoxyuridine; D-Serine; Glycerol; GSH; Guanine; Homocysteine; L-Inositol; Ornithine; PPi; XAN; 5'-Deoxyadenosine; Calomide; Cbl; Citrate; Cys-Gly; Glycolaldehyde; Maltohexaose; Methanol; N-Acetyl-D-glucosamine; PM; Putrescine; Salicin; Sorbitol; Spermidine; Thiamin; TRHL; Ursin; Oxidized glutathione; Adenine; Nicotinamide; D-Glutamate; N-Acetyl-D-mannosamine; Siroheme; Menaquinone 7; 2-Demethylmenaquinone 8; Menaquinone 8; Ubiquinone-8; Neu5Ac; Nicotinamide ribonucleotide; 1,2-Diacyl-sn-glycerol dioctadecanoyl; L-Fucose; Arabinan; Amylose; Melitose; H2O2; Sulfite.

Boundary reactions, boundary, leaves the system: NH3; Biomass; Butyrate; D-Lactate; Ethanol; Formate; L-Lactate; Propionate; CO2; Acetate; Succinate; Acetaldehyde; Choline; Acetoacetate; Fumarate; indol; Isovaleric acid.

Boundary reactions, boundary, enters the system: Phosphate; D-Glucose; Adenosine; AMP; Deoxyadenosine; D-Ribose; Heme; HYXN; Inosine; LACT; L-Arabinose; Maltose; Niacin; Pyridoxal; Riboflavin; Sucrose; Thyminose; Uracil; Uridine; Nitrate; PAN; D-Fructose; D-Mannose; L-Rhamnose; beta D-Galactose; Starch; Melibiose.